# Glycolysis / Gluconeogenesis - Dokdonella aquatica MW10
KEGG pathway daqt00010
Organism: Dokdonella aquatica MW10 (Prokaryotes > Bacteria > other Gammaproteobacteria > Lysobacterales)
Derived from the reference map by orthology, which does not show that the pathway is active here.
Only part of this genome's gene assignments is listed here.
Class: Metabolism > Carbohydrate metabolism

Glycolysis is the process of converting glucose into pyruvate and generating small amounts of ATP (energy) and NADH (reducing power). It is a central pathway that produces important precursor metabolites: six-carbon compounds of glucose-6P and fructose-6P and three-carbon compounds of glycerone-P, glyceraldehyde-3P, glycerate-3P, phosphoenolpyruvate, and pyruvate. Acetyl-CoA, another important precursor metabolite, is produced by oxidative decarboxylation of pyruvate. When the enzyme genes of this pathway are examined in completely sequenced genomes, the reaction steps of three-carbon compounds from glycerone-P to pyruvate form a conserved core module, which is found in almost all organisms and which sometimes contains operon structures in bacterial genomes. Gluconeogenesis is a synthesis pathway of glucose from noncarbohydrate precursors. It is essentially a reversal of glycolysis with minor variations of alternative paths.

## Reactions
Phosphoenolpyruvate => Pyruvate. ATP + Pyruvate <=> ADP + Phosphoenolpyruvate (R00200, EC 2.7.1.40). Catalysed by pyruvate kinase: pyk (ACQQ2N_19745).
Enzyme N6-(dihydrolipoyl)lysine <=> Enzyme N6-(lipoyl)lysine. Enzyme N6-(dihydrolipoyl)lysine + NAD+ <=> Enzyme N6-(lipoyl)lysine + NADH + H+ (R07618, EC 1.8.1.4). Catalysed by dihydrolipoyl dehydrogenase: lpdA (ACQQ2N_20975).
Acetaldehyde <=> Acetate. Acetaldehyde + NADP+ + H2O <=> Acetate + NADPH + H+ (R00711, EC 1.2.1.-). Catalysed by aldehyde dehydrogenase: adh (ACQQ2N_11075).
Ethanol <=> Acetaldehyde. Ethanol + 2 Ferricytochrome cL <=> Acetaldehyde + 2 Ferrocytochrome cL + 2 H+ (R09127, EC 1.1.2.7). Catalysed by methanol dehydrogenase (cytochrome c) subunit 1: ACQQ2N_03890.
